A KEGG organism pathway
Organism: Nakamurella sp. PAMC28650 (Prokaryotes > Bacteria > Actinomycetota > Nakamurella)
Projected from a reference pathway through KEGG orthologs, so not all of it need apply to this organism.

Reaction sequence 1:
(1) 5-Phospho-alpha-D-ribose 1-diphosphate + L-Glutamine => 5-Phosphoribosylamine. 5-Phosphoribosylamine + Diphosphate + L-Glutamate <=> L-Glutamine + 5-Phospho-alpha-D-ribose 1-diphosphate + H2O (R01072, EC 2.4.2.14). Catalysed by amidophosphoribosyltransferase: H7F38_00520.
(2) 5-Phosphoribosylamine => 5'-Phosphoribosylglycinamide. ATP + 5-Phosphoribosylamine + Glycine <=> ADP + Orthophosphate + 5'-Phosphoribosylglycinamide (R04144, EC 6.3.4.13). Catalysed by phosphoribosylamine---glycine ligase: purD (H7F38_00650).
(3) 5'-Phosphoribosylglycinamide => 5'-Phosphoribosyl-N-formylglycinamide. 10-Formyltetrahydrofolate + 5'-Phosphoribosylglycinamide <=> Tetrahydrofolate + 5'-Phosphoribosyl-N-formylglycinamide (R04325, EC 2.1.2.2). Catalysed by phosphoribosylglycinamide formyltransferase 1: H7F38_10645.
(4) 5'-Phosphoribosyl-N-formylglycinamide => 2-(Formamido)-N1-(5'-phosphoribosyl)acetamidine. ATP + 5'-Phosphoribosyl-N-formylglycinamide + L-Glutamine + H2O <=> ADP + Orthophosphate + 2-(Formamido)-N1-(5'-phosphoribosyl)acetamidine + L-Glutamate (R04463, EC 6.3.5.3). Catalysed by phosphoribosylformylglycinamidine synthase subunit PurS: purS (H7F38_00550); phosphoribosylformylglycinamidine synthase subunit PurQ / glutaminase: purQ (H7F38_00545); phosphoribosylformylglycinamidine synthase subunit PurL: purL (H7F38_00540).
(5) 2-(Formamido)-N1-(5'-phosphoribosyl)acetamidine => Aminoimidazole ribotide. ATP + 2-(Formamido)-N1-(5'-phosphoribosyl)acetamidine <=> ADP + Orthophosphate + Aminoimidazole ribotide (R04208, EC 6.3.3.1). Catalysed by phosphoribosylformylglycinamidine cyclo-ligase: H7F38_00515.
(6) Aminoimidazole ribotide => 5-Carboxyamino-1-(5-phospho-D-ribosyl)imidazole. ATP + Aminoimidazole ribotide + HCO3- <=> ADP + Orthophosphate + 5-Carboxyamino-1-(5-phospho-D-ribosyl)imidazole (R07404, EC 6.3.4.18). Catalysed by 5-(carboxyamino)imidazole ribonucleotide synthase: H7F38_11190.
(7) 5-Carboxyamino-1-(5-phospho-D-ribosyl)imidazole <=> 1-(5-Phospho-D-ribosyl)-5-amino-4-imidazolecarboxylate (R07405, EC 5.4.99.18). Catalysed by 5-(carboxyamino)imidazole ribonucleotide mutase: purE (H7F38_11195).
(8) 1-(5-Phospho-D-ribosyl)-5-amino-4-imidazolecarboxylate <=> 1-(5'-Phosphoribosyl)-5-amino-4-(N-succinocarboxamide)-imidazole. ATP + 1-(5-Phospho-D-ribosyl)-5-amino-4-imidazolecarboxylate + L-Aspartate <=> ADP + Orthophosphate + 1-(5'-Phosphoribosyl)-5-amino-4-(N-succinocarboxamide)-imidazole (R04591, EC 6.3.2.6). Catalysed by phosphoribosylaminoimidazole-succinocarboxamide synthase: H7F38_00570.
(9) 1-(5'-Phosphoribosyl)-5-amino-4-(N-succinocarboxamide)-imidazole <=> 1-(5'-Phosphoribosyl)-5-amino-4-imidazolecarboxamide. 1-(5'-Phosphoribosyl)-5-amino-4-(N-succinocarboxamide)-imidazole <=> Fumarate + 1-(5'-Phosphoribosyl)-5-amino-4-imidazolecarboxamide (R04559, EC 4.3.2.2). Catalysed by adenylosuccinate lyase: H7F38_00580.
(10) 1-(5'-Phosphoribosyl)-5-amino-4-imidazolecarboxamide => 1-(5'-Phosphoribosyl)-5-formamido-4-imidazolecarboxamide. 10-Formyltetrahydrofolate + 1-(5'-Phosphoribosyl)-5-amino-4-imidazolecarboxamide <=> Tetrahydrofolate + 1-(5'-Phosphoribosyl)-5-formamido-4-imidazolecarboxamide (R04560, EC 2.1.2.3). Catalysed by phosphoribosylaminoimidazolecarboxamide formyltransferase / IMP cyclohydrolase: purH (H7F38_10650).
(11) 1-(5'-Phosphoribosyl)-5-formamido-4-imidazolecarboxamide <=> IMP. IMP + H2O <=> 1-(5'-Phosphoribosyl)-5-formamido-4-imidazolecarboxamide (R01127, EC 3.5.4.10). Catalysed by phosphoribosylaminoimidazolecarboxamide formyltransferase / IMP cyclohydrolase: purH.

Reaction sequence 2:
(1) IMP => Xanthosine 5'-phosphate. IMP + NAD+ + H2O <=> Xanthosine 5'-phosphate + NADH + H+ (R01130, EC 1.1.1.205). Catalysed by IMP dehydrogenase: guaB (H7F38_10485), H7F38_10490.
(2) Xanthosine 5'-phosphate => GMP. ATP + Xanthosine 5'-phosphate + Ammonia <=> AMP + Diphosphate + GMP (R01230, EC 6.3.5.2). Catalysed by GMP synthase (glutamine-hydrolysing): guaA (H7F38_10530). Alternatively: ATP + Xanthosine 5'-phosphate + L-Glutamine + H2O <=> AMP + Diphosphate + GMP + L-Glutamate (R01231, EC 6.3.5.2). Catalysed by GMP synthase (glutamine-hydrolysing): guaA.
(3) GMP <=> GDP. ATP + GMP <=> ADP + GDP (R00332, EC 2.7.4.8). Catalysed by guanylate kinase: gmk (H7F38_11435).
(4) GDP <=> GTP. ATP + GDP <=> ADP + GTP (R00330, EC 2.7.4.6). Catalysed by nucleoside-diphosphate kinase: ndk (H7F38_21535).

Reaction sequence 3:
(1) IMP => N6-(1,2-Dicarboxyethyl)-AMP. GTP + IMP + L-Aspartate <=> GDP + Orthophosphate + N6-(1,2-Dicarboxyethyl)-AMP (R01135, EC 6.3.4.4). Catalysed by adenylosuccinate synthase: H7F38_00655.
(2) N6-(1,2-Dicarboxyethyl)-AMP => AMP. N6-(1,2-Dicarboxyethyl)-AMP <=> Fumarate + AMP (R01083, EC 4.3.2.2). Catalysed by adenylosuccinate lyase: H7F38_00580.
(3) AMP <=> ADP. ATP + AMP <=> 2 ADP (R00127, EC 2.7.4.3). Catalysed by adenylate kinase: H7F38_10310, H7F38_18600.
(4) ADP <=> ATP. ATP + NDP <=> ADP + Nucleoside triphosphate (R00331, EC 2.7.4.6). Catalysed by nucleoside-diphosphate kinase: ndk.

Reaction sequence 4 (genes listed for only part of it):
(1) Xanthine => Urate. Reaction R02103 or R02107. No gene is listed for this step.
(2) Urate => 5-Hydroxyisourate. Urate + Oxygen + H2O <=> 5-Hydroxyisourate + Hydrogen peroxide (R02106, EC 1.7.3.3). Catalysed by urate oxidase: pucL (H7F38_02225).
(3) 5-Hydroxyisourate => 5-Hydroxy-2-oxo-4-ureido-2,5-dihydro-1H-imidazole-5-carboxylate. 5-Hydroxyisourate + H2O <=> 5-Hydroxy-2-oxo-4-ureido-2,5-dihydro-1H-imidazole-5-carboxylate (R06601, EC 3.5.2.17). Catalysed by 5-hydroxyisourate hydrolase: uraH (H7F38_02230).
(4) 5-Hydroxy-2-oxo-4-ureido-2,5-dihydro-1H-imidazole-5-carboxylate => (S)-Allantoin. 5-Hydroxy-2-oxo-4-ureido-2,5-dihydro-1H-imidazole-5-carboxylate <=> (S)-Allantoin + CO2 (R06604, EC 4.1.1.97). Catalysed by 2-oxo-4-hydroxy-4-carboxy-5-ureidoimidazoline decarboxylase: uraD (H7F38_02235).
(5) (S)-Allantoin <=> Allantoate. (S)-Allantoin + H2O <=> Allantoate (R02425, EC 3.5.2.5). Catalysed by allantoinase: allB (H7F38_02260).
(6) Allantoate <=> Urea. Allantoate + H2O <=> (S)-Ureidoglycolate + Urea (R02422, EC 3.5.3.4). Catalysed by allantoicase: alc (H7F38_02255).

Reaction sequence 5:
(1) ADP => dADP. dADP + Thioredoxin disulfide + H2O <=> Thioredoxin + ADP (R02017, EC 1.17.4.1). Catalysed by ribonucleoside-diphosphate reductase alpha chain: H7F38_12665.
(2) dADP <=> dATP. ATP + dADP <=> ADP + dATP (R01137, EC 2.7.4.6). Catalysed by nucleoside-diphosphate kinase: ndk.
(3) New starting compound: GDP => dGDP. dGDP + Thioredoxin disulfide + H2O <=> GDP + Thioredoxin (R02019, EC 1.17.4.1). Catalysed by ribonucleoside-diphosphate reductase alpha chain: H7F38_12665.
(4) dGDP <=> dGTP. ATP + dGDP <=> ADP + dGTP (R01857, EC 2.7.4.6). Catalysed by nucleoside-diphosphate kinase: ndk.
(5) New starting compound: CDP => dCDP. dCDP + Thioredoxin disulfide + H2O <=> Thioredoxin + CDP (R02024, EC 1.17.4.1). Catalysed by ribonucleoside-diphosphate reductase alpha chain: H7F38_12665.
(6) dCDP => dCTP. ATP + dCDP <=> ADP + dCTP (R02326, EC 2.7.4.6). Catalysed by nucleoside-diphosphate kinase: ndk.
(7) New starting compound: UDP => dUDP. dUDP + Thioredoxin disulfide + H2O <=> Thioredoxin + UDP (R02018, EC 1.17.4.1). Catalysed by ribonucleoside-diphosphate reductase alpha chain: H7F38_12665.
(8) dUDP => dUTP. ATP + dUDP <=> ADP + dUTP (R02331, EC 2.7.4.6). Catalysed by nucleoside-diphosphate kinase: ndk.

Reaction sequence 6 (genes listed for only part of it):
(1) AMP => IMP. Reaction R00181. No gene is listed for this step.
(2) IMP => Inosine. IMP + H2O <=> Inosine + Orthophosphate (R01126, EC 3.1.3.5). Catalysed by 5'-nucleotidase: H7F38_24665.
(3) From the substrate of step 1: AMP => Adenosine. AMP + H2O <=> Adenosine + Orthophosphate (R00183, EC 3.1.3.5). Catalysed by 5'-nucleotidase: H7F38_24665.
(4) Adenosine => Inosine. Adenosine + H2O <=> Inosine + Ammonia (R01560, EC 3.5.4.4). Catalysed by adenosine deaminase: H7F38_10805; purine-nucleoside/S-methyl-5'-thioadenosine phosphorylase / adenosine deaminase: pgeF (H7F38_12800).
(5) Inosine <=> Hypoxanthine. Inosine + Orthophosphate <=> Hypoxanthine + alpha-D-Ribose 1-phosphate (R01863, EC 2.4.2.1). Catalysed by purine-nucleoside phosphorylase: H7F38_10960; purine-nucleoside phosphorylase: deoD (H7F38_10785); purine-nucleoside/S-methyl-5'-thioadenosine phosphorylase / adenosine deaminase: pgeF.
(6) Hypoxanthine => Xanthine. Reaction R01768 or R01769. No gene is listed for this step.
(7) Xanthine => Urate. Reaction R02103 or R02107. No gene is listed for this step.

Reaction sequence 7 (genes listed for only part of it):
(1) GMP => Guanosine. GMP + H2O <=> Guanosine + Orthophosphate (R01227, EC 3.1.3.5). Catalysed by 5'-nucleotidase: H7F38_24665.
(2) Guanosine <=> Guanine. Guanosine + Orthophosphate <=> Guanine + alpha-D-Ribose 1-phosphate (R02147, EC 2.4.2.1). Catalysed by purine-nucleoside phosphorylase: H7F38_10960; purine-nucleoside phosphorylase: deoD; purine-nucleoside/S-methyl-5'-thioadenosine phosphorylase / adenosine deaminase: pgeF.
(3) Guanine => Xanthine. Guanine + H2O <=> Xanthine + Ammonia (R01676, EC 3.5.4.3). Catalysed by guanine deaminase: guaD (H7F38_17200).
(4) Xanthine => Urate. Reaction R02103 or R02107. No gene is listed for this step.

Further reactions:
  D-Ribose 5-phosphate => 5-Phospho-alpha-D-ribose 1-diphosphate. ATP + D-Ribose 5-phosphate <=> AMP + 5-Phospho-alpha-D-ribose 1-diphosphate (R01049, EC 2.7.6.1). Catalysed by ribose-phosphate pyrophosphokinase: H7F38_20665, H7F38_23385.
  1-(5'-Phosphoribosyl)-5-amino-4-imidazolecarboxamide <=> 5-Amino-4-imidazolecarboxyamide. 1-(5'-Phosphoribosyl)-5-amino-4-imidazolecarboxamide + Diphosphate <=> 5-Amino-4-imidazolecarboxyamide + 5-Phospho-alpha-D-ribose 1-diphosphate (R04378, EC 2.4.2.7). Catalysed by adenine phosphoribosyltransferase: H7F38_14795.
  Hypoxanthine => IMP. IMP + Diphosphate <=> Hypoxanthine + 5-Phospho-alpha-D-ribose 1-diphosphate (R01132, EC 2.4.2.8). Catalysed by hypoxanthine phosphoribosyltransferase: hpt (H7F38_08920).
  Adenine <=> Deoxyadenosine. Deoxyadenosine + Orthophosphate <=> Adenine + 2-Deoxy-D-ribose 1-phosphate (R02557, EC 2.4.2.1). Catalysed by purine-nucleoside phosphorylase: H7F38_10960; purine-nucleoside phosphorylase: deoD.
  dAMP <=> dADP. ATP + dAMP <=> ADP + dADP (R01547, EC 2.7.4.3). Catalysed by adenylate kinase: H7F38_10310, H7F38_18600.
  dAMP <=> Deoxyadenosine. dAMP + H2O <=> Deoxyadenosine + Orthophosphate (R02088, EC 3.1.3.5). Catalysed by 5'-nucleotidase: H7F38_24665.
  Deoxyadenosine => Deoxyinosine. Deoxyadenosine + H2O <=> Deoxyinosine + Ammonia (R02556, EC 3.5.4.4). Catalysed by adenosine deaminase: H7F38_10805.
  Deoxyinosine <=> Hypoxanthine. Deoxyinosine + Orthophosphate <=> Hypoxanthine + 2-Deoxy-D-ribose 1-phosphate (R02748, EC 2.4.2.1). Catalysed by purine-nucleoside phosphorylase: H7F38_10960; purine-nucleoside phosphorylase: deoD.
  AMP <=> Adenine. AMP + Diphosphate <=> Adenine + 5-Phospho-alpha-D-ribose 1-diphosphate (R00190, EC 2.4.2.7). Catalysed by adenine phosphoribosyltransferase: H7F38_14795.
  Inosine => Hypoxanthine. Inosine + H2O <=> Hypoxanthine + D-Ribose (R01770, EC 3.2.2.2). Catalysed by inosine/uridine nucleosidase: H7F38_12085.
  Adenosine <=> AMP. ATP + Adenosine <=> ADP + AMP (R00185, EC 2.7.1.20). Catalysed by adenosine kinase: H7F38_15145.
  Adenosine <=> Adenine. Adenosine + Orthophosphate <=> Adenine + alpha-D-Ribose 1-phosphate (R01561, EC 2.4.2.1). Catalysed by purine-nucleoside phosphorylase: H7F38_10960; purine-nucleoside phosphorylase: deoD; purine-nucleoside/S-methyl-5'-thioadenosine phosphorylase / adenosine deaminase: pgeF.
  Xanthine => Xanthosine 5'-phosphate. Xanthosine 5'-phosphate + Diphosphate <=> Xanthine + 5-Phospho-alpha-D-ribose 1-diphosphate (R02142, EC 2.4.2.8). Catalysed by hypoxanthine phosphoribosyltransferase: hpt.
  Xanthosine 5'-phosphate => Xanthosine. Xanthosine 5'-phosphate + H2O <=> Xanthosine + Orthophosphate (R02719, EC 3.1.3.5). Catalysed by 5'-nucleotidase: H7F38_24665.
  Xanthosine <=> Xanthine. Xanthosine + Orthophosphate <=> Xanthine + alpha-D-Ribose 1-phosphate (R02297, EC 2.4.2.1). Catalysed by purine-nucleoside phosphorylase: H7F38_10960; purine-nucleoside phosphorylase: deoD.
  (S)-Allantoin <=> (R)(-)-Allantoin (R03925, EC 5.1.99.3). Catalysed by allantoin racemase: H7F38_02245, H7F38_12045.
  Urea => HCO3- + Ammonia. Urea + 2 H2O <=> HCO3- + 2 Ammonia (R13420, EC 3.5.1.5). Catalysed by urease subunit alpha: H7F38_02200; urease subunit beta: ureB (H7F38_02205); urease subunit gamma: H7F38_02210.
  ADP => P1,P4-Bis(5'-adenosyl)tetraphosphate. ADP + ATP <=> Orthophosphate + P1,P4-Bis(5'-adenosyl)tetraphosphate (R00126, EC 2.7.7.53). Catalysed by ATP adenylyltransferase: H7F38_14710.
  3',5'-Cyclic AMP => AMP. 3',5'-Cyclic AMP + H2O <=> AMP (R00191, EC 3.1.4.53). Catalysed by 3',5'-cyclic-AMP phosphodiesterase: H7F38_12825, H7F38_15000.
  Guanine => GMP. GMP + Diphosphate <=> Guanine + 5-Phospho-alpha-D-ribose 1-diphosphate (R01229, EC 2.4.2.8). Catalysed by hypoxanthine phosphoribosyltransferase: hpt.
  dGTP => dGMP. dGTP + H2O <=> dGMP + Diphosphate (R01855, EC 3.6.1.-). Catalysed by XTP/dITP diphosphohydrolase: rdgB (H7F38_20675).
  dGMP <=> Deoxyguanosine. dGMP + H2O <=> Deoxyguanosine + Orthophosphate (R01968, EC 3.1.3.5). Catalysed by 5'-nucleotidase: H7F38_24665.
  dGMP <=> dGDP. ATP + dGMP <=> ADP + dGDP (R02090, EC 2.7.4.8). Catalysed by guanylate kinase: gmk.
  N6-Succino-2-amino-2'-deoxyadenylate => dZMP. N6-Succino-2-amino-2'-deoxyadenylate <=> dZMP + Fumarate (R12851, EC 4.3.2.2). Catalysed by adenylosuccinate lyase: H7F38_00580.
  dZMP => dZDP. dZMP + ATP <=> dZDP + ADP (R12852, EC 2.7.4.8). Catalysed by guanylate kinase: gmk.
  dZDP => dZTP. dZDP + ATP <=> dZTP + ADP (R12853, EC 2.7.4.6). Catalysed by nucleoside-diphosphate kinase: ndk.
  Deoxyguanosine <=> Guanine. Deoxyguanosine + Orthophosphate <=> Guanine + 2-Deoxy-D-ribose 1-phosphate (R01969, EC 2.4.2.1). Catalysed by purine-nucleoside phosphorylase: H7F38_10960; purine-nucleoside phosphorylase: deoD.
  dGTP => Deoxyguanosine. dGTP + H2O <=> Deoxyguanosine + Triphosphate (R01856, EC 3.1.5.1). Catalysed by dGTPase: dgt (H7F38_17450), H7F38_19940.
  GTP => Guanosine 3'-diphosphate 5'-triphosphate. ATP + GTP <=> AMP + Guanosine 3'-diphosphate 5'-triphosphate (R00429, EC 2.7.6.5). Catalysed by GTP diphosphokinase / guanosine-3',5'-bis(diphosphate) 3'-diphosphatase: H7F38_14800.
  Guanosine 3'-diphosphate 5'-triphosphate <=> Guanosine 3',5'-bis(diphosphate). Guanosine 3'-diphosphate 5'-triphosphate + H2O <=> Guanosine 3',5'-bis(diphosphate) + Orthophosphate (R03409, EC 3.6.1.11, 3.6.1.40). Catalysed by exopolyphosphatase / guanosine-5'-triphosphate,3'-diphosphate pyrophosphatase: H7F38_23175.
  Guanosine 3',5'-bis(diphosphate) <=> GDP. Guanosine 3',5'-bis(diphosphate) + H2O <=> GDP + Diphosphate (R00336, EC 3.1.7.2). Catalysed by GTP diphosphokinase / guanosine-3',5'-bis(diphosphate) 3'-diphosphatase: H7F38_14800.
  IDP <=> ITP. ATP + IDP <=> ADP + ITP (R00722, EC 2.7.4.6). Catalysed by nucleoside-diphosphate kinase: ndk.
  ITP => IMP. ITP + H2O <=> IMP + Diphosphate (R00720, EC 3.6.1.66). Catalysed by XTP/dITP diphosphohydrolase: rdgB.
  alpha-D-Ribose 1-phosphate <=> D-Ribose 5-phosphate (R01057, EC 5.4.2.2). Catalysed by phosphoglucomutase: H7F38_00400.
  XTP => Xanthosine 5'-phosphate. XTP + H2O <=> Xanthosine 5'-phosphate + Diphosphate (R02720, EC 3.6.1.66). Catalysed by XTP/dITP diphosphohydrolase: rdgB.
  dIDP <=> dITP. ATP + dIDP <=> ADP + dITP (R03530, EC 2.7.4.6). Catalysed by nucleoside-diphosphate kinase: ndk.
  dITP => 2'-Deoxyinosine 5'-phosphate. dITP + H2O <=> 2'-Deoxyinosine 5'-phosphate + Diphosphate (R03531, EC 3.6.1.66). Catalysed by XTP/dITP diphosphohydrolase: rdgB.
  Sulfate => Adenylyl sulfate. ATP + Sulfate <=> Diphosphate + Adenylyl sulfate (R00529, EC 2.7.7.4). Catalysed by sulfate adenylyltransferase subunit 1: H7F38_22965; sulfate adenylyltransferase subunit 2: H7F38_22970.
  Adenylyl sulfate => 3'-Phosphoadenylyl sulfate. ATP + Adenylyl sulfate <=> ADP + 3'-Phosphoadenylyl sulfate (R00509, EC 2.7.1.25). Catalysed by adenylylsulfate kinase: cysC (H7F38_22975).
  Adenylyl sulfate => P1,P4-Bis(5'-adenosyl)tetraphosphate. Adenylyl sulfate + ATP <=> Sulfate + P1,P4-Bis(5'-adenosyl)tetraphosphate (R01618, EC 2.7.7.53). Catalysed by ATP adenylyltransferase: H7F38_14710.

This pathway is Purine metabolism - Nakamurella sp. PAMC28650.
KEGG pathway naka00230
Class: Metabolism > Nucleotide metabolism

Modules complete in this genome:
  De novo purine biosynthesis, PRPP + glutamine => IMP (M00048)
  Adenine ribonucleotide biosynthesis, IMP => ADP,ATP (M00049)
  Guanine ribonucleotide biosynthesis, IMP => GDP,GTP (M00050)
  PRPP biosynthesis, ribose-5P => PRPP (M00005)
